# Protein biosynthesis > organelle machinery > plastidial ribosome > large ribosomal subunit proteome > component psRPL5

Organism: Solanum lycopersicum
Source: MapMan bin assignment (PLAZA 5.0)

Genes assigned to this bin (1):
- LOC101250331 (large ribosomal subunit protein uL5c)

Identifier: 17.7.2.1.5
Parent bin: Protein biosynthesis > organelle machinery > plastidial ribosome > large ribosomal subunit proteome
